Organism: Manihot esculenta
Source: MapMan bin assignment (MapMan store resource 540)

Genes assigned to this bin (1):
- LOC110601437 (vacuolar protein sorting-associated protein 52 A)

MapMan bin: Vesicle trafficking > multi-pathway trafficking regulation > vesicle tethering > GARP/EARP complexes > component VPS52/POK
Identifier: 22.5.2.8.2
Parent bin: Vesicle trafficking > multi-pathway trafficking regulation > vesicle tethering > GARP/EARP complexes
